Pathway: Glutathione metabolism - Brachybacterium vulturis
KEGG pathway brz00480
Organism: Brachybacterium vulturis (Prokaryotes > Bacteria > Actinomycetota > Brachybacterium)
Genes are placed on KEGG's reference pathway by orthology. The organism may not use every step.
Only part of this genome's gene assignments is listed here.
Class: Metabolism > Metabolism of other amino acids

[Reactions]
- 5-Oxoproline => L-Glutamate. ATP + 5-Oxoproline + 2 H2O <=> ADP + Orthophosphate + L-Glutamate (R00251, EC 3.5.2.9). Catalysed by 5-oxoprolinase (ATP-hydrolysing) subunit A: CFK38_03905.
- Glutathione => Glutathione disulfide. Hydrogen peroxide + 2 Glutathione <=> Glutathione disulfide + 2 H2O (R00274, EC 1.11.1.9). Catalysed by glutathione peroxidase: CFK38_16415.
- Glutathione => Cys-Gly + L-Glutamate. Glutathione + H2O <=> Cys-Gly + L-Glutamate (R00494, EC 3.4.19.13). Catalysed by gamma-glutamyltranspeptidase / glutathione hydrolase: CFK38_01860.
- Cys-Gly => Glycine + L-Cysteine. Cys-Gly + H2O <=> L-Cysteine + Glycine (R00899, EC 3.4.11.1, 3.4.11.2). Catalysed by leucyl aminopeptidase: CFK38_10725; aminopeptidase N: pepN (CFK38_13700).
- Glutathione + L-Amino acid => (5-L-Glutamyl)-L-amino acid + Cys-Gly. Glutathione + L-Amino acid <=> Cys-Gly + (5-L-Glutamyl)-L-amino acid (R01262, EC 2.3.2.2). Catalysed by gamma-glutamyltranspeptidase / glutathione hydrolase: CFK38_01860.
- R-S-Glutathione => R-S-Cysteinylglycine + L-Glutamate. R-S-Glutathione + H2O <=> R-S-Cysteinylglycine + L-Glutamate (R03916, EC 2.3.2.2). Catalysed by gamma-glutamyltranspeptidase / glutathione hydrolase: CFK38_01860.
- R-S-Cysteinylglycine => S-Substituted L-cysteine + Glycine. R-S-Cysteinylglycine + H2O <=> S-Substituted L-cysteine + Glycine (R04951, EC 3.4.11.1, 3.4.11.2). Catalysed by leucyl aminopeptidase: CFK38_10725; aminopeptidase N: pepN.
- NADP+ => NADPH. Isocitrate + NADP+ <=> 2-Oxoglutarate + CO2 + NADPH + H+ (R00267, EC 1.1.1.42). Catalysed by isocitrate dehydrogenase: CFK38_07880.
- NADP+ => NADPH. 6-Phospho-D-gluconate + NADP+ <=> D-Ribulose 5-phosphate + CO2 + NADPH + H+ (R01528, EC 1.1.1.44). Catalysed by 6-phosphogluconate dehydrogenase: CFK38_15525.
- NADP+ => NADPH. beta-D-Glucose 6-phosphate + NADP+ <=> D-Glucono-1,5-lactone 6-phosphate + NADPH + H+ (R02736, EC 1.1.1.363, 1.1.1.49). Catalysed by glucose-6-phosphate 1-dehydrogenase: CFK38_11900.
